Phospholipid metabolism in Phreatobacter oligotrophus

Class: Lipid metabolism. Proteins placed by automatic annotation (unreviewed entries).

Member: acyl phosphate:glycerol-3-phosphate acyltransferase (EC 2.3.1.275). Genes: plsY (C8P69_104373, A0A2T4Z617)
  an acyl phosphate + sn-glycerol 3-phosphate = a 1-acyl-sn-glycero-3-phosphate + phosphate [RHEA:34075]
Member: phosphate acyltransferase (EC 2.3.1.274). Genes: plsX (C8P69_101667, A0A2T4ZJ24)
  a fatty acyl-[ACP] + phosphate = an acyl phosphate + holo-[ACP] [RHEA:42292]
